A KEGG organism pathway
Organism: Thermococcus sibiricus (Prokaryotes > Archaea > Methanobacteriota > Thermococcus)
Derived from the reference map by orthology, which does not show that the pathway is active here.

Interactions and regulation (reference wiring, genes placed by orthology):
* Key: -> activation, -| inhibition, => induced expression, =| repressed expression, --- binding, -+- dissociation, ..> indirect effect, -/- lost interaction, ... state change.
* Orthophosphate is linked to the complex of TSIB_1876 [pstB] + TSIB_1877 [pstA] + TSIB_1878 [pstC] + TSIB_1880 [pstS] (relation type not given)
* Molybdate/Tungstate is linked to the complex of TSIB_0163 [wtpC] + TSIB_0162 [wtpB] + TSIB_0161 [wtpA] (relation type not given)
* Thiamine is linked to the complex of TSIB_0368 [thiQ] + TSIB_0367 [thiP] + TSIB_0369 [thiB] (relation type not given)
* Fe3+ is linked to the complex of TSIB_0220 [afuC] + TSIB_0221 [afuB] + TSIB_0222 [afuA] (relation type not given)
* Ciprofloxacin/Norfloxacin/Moxifloxacin is linked to the complex of TSIB_0590 [fluoroquinolone transport system ATP-binding protein] + TSIB_0591 [fluoroquinolone transport system permease protein] + TSIB_0592 [fluoroquinolone transport system permease protein] (relation type not given)
* Maltose/Maltodextrin is linked to TSIB_0363 [msmX] (relation type not given)
* Betaine/Choline/L-Proline is linked to the complex of TSIB_1889 [opuA] + TSIB_1887 [opuBD]/TSIB_1888 [opuBD] + TSIB_1886 [opuC]/TSIB_1890 [opuC] (relation type not given)
* Galactose oligosaccharide/Cyclomaltodextrin/Maltodextrin is linked to TSIB_0363 [msmX] (relation type not given)
* Melibiose/Raffinose/Isomaltotriose is linked to TSIB_0363 [msmX] (relation type not given)
* Mannitol/D-Sorbitol is linked to TSIB_0363 [msmX] (relation type not given)
* Sucrose/Maltose/alpha,alpha-Trehalose is linked to TSIB_0363 [msmX] (relation type not given)
* Cellobiose is linked to TSIB_0363 [msmX] (relation type not given)
* alpha-1,5-L-Arabinobiose/alpha-1,5-L-Arabinotriose/alpha-1,5-L-Arabinotetraose is linked to TSIB_0363 [msmX] (relation type not given)
* Chitobiose is linked to TSIB_0363 [msmX] (relation type not given)
* D-Glucose/D-Mannose is linked to TSIB_0363 [msmX] (relation type not given)
* Adenosine/Inosine/Uridine is linked to the complex of TSIB_0182 [bmpA] + TSIB_0179 [nupC] + TSIB_0181 [nupA] + TSIB_0180 [nupB] (relation type not given)
* Cobalt ion is linked to the complex of TSIB_1319 [cbiQ] + TSIB_1317 [cbiM] + TSIB_1320 [cbiO] + TSIB_1318 [cbiN] (relation type not given)
* Nickel is linked to the complex of TSIB_1319 [cbiQ] + TSIB_1317 [cbiM] + TSIB_1320 [cbiO] (relation type not given)
* Biotin is linked to TSIB_1258 [bioY] (relation type not given)
* Biotin is linked to the complex of TSIB_1256 [ecfT] + TSIB_1505 [ecfA1] + TSIB_1258 [bioY] + TSIB_1257 [ecfA2] (relation type not given)

Genes:
* TSIB_1320: ABC-type cobalt transport system, ATPase component [K02006]
* TSIB_1317: ABC-type cobalt transport system, CbiM permease component [K02007]
* TSIB_1319: ABC-type cobalt transport system, CbiQ permease component [K02008]
* TSIB_1318: hypothetical protein [K02009]
* TSIB_0220: Fructose-1,6-bisphosphate aldolase (FBA) [K02010; EC 7.2.2.7]
* TSIB_0221: ABC transporter, permease protein [K02011]
* TSIB_0222: ABC-type iron(III) transport system, periplasmic component [K02012]
* TSIB_1876: Phosphate import ATP-binding protein pstB [K02036; EC 7.3.2.1]
* TSIB_1878: ABC-type phosphate transport system, permease component [K02037]
* TSIB_1877: PstA phosphate ABC transporter, permease protein [K02038]
* TSIB_1880: PstS phosphate ABC transporter, periplasmic phosphate-binding protein [K02040]
* TSIB_0368: Maltooligosaccharide ABC transporter, ATPase component [K02062; EC 7.6.2.15]
* TSIB_0367: Maltooligosaccharide ABC transporter, permease component [K02063]
* TSIB_0369: Maltooligosaccharide ABC transporter, sugar binding component [K02064]
* TSIB_1258: Biotin biosynthesis protein BioY [K03523]
* TSIB_1886: Osmoprotection protein (proX) [K05845]
* TSIB_1890: Osmoprotection protein (proX) [K05845]
* TSIB_1887: Osmoprotection protein (proW-1) [K05846]
* TSIB_1888: Osmoprotection protein (proW-2) [K05846]
* TSIB_1889: Osmoprotection protein (proV) [K05847; EC 7.6.2.9]
* TSIB_0182: sugar binding protein [K07335]
* TSIB_0363: Trehalose/maltose ABC transporter, ATPase component [K10112; EC 7.5.2.-]
* TSIB_0161: ABC-type molybdate transport system, periplasmic component [K15495]
* TSIB_0162: ABC-type sulfate transport system, permease component [K15496]
* TSIB_0163: ABC transporter, ATP-binding protein [K15497; EC 7.3.2.5, 7.3.2.6]
* TSIB_1256: ABC-type cobalt transport system, permease component [K16785]
* TSIB_1505: Putative ABC transporter ATP-binding protein [K16786; EC 7.-.-.-]
* TSIB_1257: ABC-type cobalt transport system, ATPase component [K16787; EC 7.-.-.-]
* TSIB_0592: Predicted permease [K16905]
* TSIB_0591: hypothetical protein [K16906]
* TSIB_0590: ABC-type multidrug transport system [K16907; EC 7.6.2.-]
* TSIB_0180: ABC transporter, ATP-binding protein [K23535]
* TSIB_0179: ABC-type transport system, permease component [K23536]
* TSIB_0181: ABC transporter, ATP-binding protein [K23537]

Name of this pathway: ABC transporters - Thermococcus sibiricus
KEGG pathway tsi02010
Class: Environmental Information Processing > Membrane transport

The ATP-binding cassette (ABC) transporters form one of the largest known protein families, and are widespread in bacteria, archaea, and eukaryotes. They couple ATP hydrolysis to active transport of a wide variety of substrates such as ions, sugars, lipids, sterols, peptides, proteins, and drugs. The structure of a prokaryotic ABC transporter usually consists of three components; typically two integral membrane proteins each having six transmembrane segments, two peripheral proteins that bind and hydrolyze ATP, and a periplasmic (or lipoprotein) substrate-binding protein. Many of the genes for the three components form operons as in fact observed in many bacterial and archaeal genomes. On the other hand, in a typical eukaryotic ABC transporter, the membrane spanning protein and the ATP-binding protein are fused, forming a multi-domain protein with the membrane-spanning domain (MSD) and the nucleotide-binding domain (NBD).
